# Dbf4
Organism: Rattus norvegicus (translated from human by orthology)
Identifier: A0A096MJF6

Regulation collected from pathway and interaction resources:
1. A6KPK3 acts on Dbf4 [DIP, HINT, HPRD, HuRI, IntAct, Lit-BM-17, PhosphoPoint, PhosphoSite, Wang; PMID 23064647, 10373557, 10523313, 10846177, 16899510, 22540012, 30392930, 32521228, 32707033, 33961781, 12614612, 31515488, 32296183, 16912045]
2. A0A0G2K8L3 acts on Dbf4 [HPRD, PhosphoPoint, SPIKE; PMID 12441400, 16189514]
3. A6J4J4 inhibits Dbf4 [HPRD, PhosphoSite, SIGNOR, SPIKE, iPTMnet; PMID 22123827, 17525332]
4. Atr inhibits Dbf4 [HPRD, PhosphoSite, SIGNOR, iPTMnet; PMID 22123827]
5. Hes1 (Transcription factor HES-1) induces transcription of Dbf4 [ExTRI, JASPAR, TRRUST, DoRothEA confidence A; PMID 12420215]
6. Sp1 (Transcription factor Sp1) induces transcription of Dbf4 [ExTRI, TRRUST, DoRothEA confidence D; PMID 12420215]
7. Transcription factors without a cited paper, each regulates transcription of Dbf4: E2f4 [PAZAR, RegNetwork, TRED, DoRothEA confidence A]
8. Binding partners, no direction known: Chaf1a [HPRD, SPIKE; PMID 16826239]